One subsystem of 225915.5 (emmamglass/ProbioticsAndWomensHealth), a genome-scale metabolic model of Paenibacillus timonensis: 20 reactions and 35 genes.
The model file names no subsystems; reactions are grouped by the subsystem or pathway that their identifiers have in BiGG, VMH, KEGG or MetaCyc, so a group may be only a fragment of its pathway.
Gene identifiers with a prefix, such as pyg:AWM70_14555, appear to be sequence matches in KEGG and can belong to other species.

reaction | equation | compartment | EC | gene rule | PMID
Rxnbwi-19.X | ATP + NAD <-> NADP + ADP + H+ | cytosol | 2.7.1.23 | pyg:AWM70_14555 | -
L-aspartate:NADP+ oxidoreductase (deaminating) | NADP + L-Aspartate <-> Iminoaspartate + NADPH + H+ | cytosol | 1.4.1.21 | ldn:H9L06_04415 | -
L-aspartate:NAD+ oxidoreductase (deaminating) | NAD + L-Aspartate <-> NADH + H+ + Iminoaspartate | cytosol | 1.4.1.21 | ldn:H9L06_04415 | -
Quinolinate Synthase | Glycerone-phosphate + Iminoaspartate -> 2 H2O + Phosphate + H+ + Quinolinate | cytosol | 2.5.1.72 | saga:M5M_19155 or plen:EIM92_04365 | -
2,5-Dihydroxypyridine:Oxygen 5,6-Oxidoreductase | 2,5-Dihydroxypyridine + O2 -> N-Formyl maleamic acid + H+ | cytosol | 1.13.11.9 | has:Halsa_0295 | -
NAD diphosphatase | H2O + NAD -> AMP + 2 H+ + Nicotinamide ribonucleotide | cytosol | 3.6.1.22, 3.6.1.9 | pbt:ING2E5B_0323 or apel:CA267_016805 | -
Nicotinamide ribonucleotide phosphohydrolase | Nicotinamide ribonucleotide + H2O <-> N-Ribosylnicotinamide + Phosphate | cytosol | 3.1.3.5 | bmet:BMMGA3_15730 or avi:Avi_3711 or emt:CPZ25_014430 or deq:XM25_15090 or pste:PSTEL_07250 or bpf:BpOF4_05935 or ibu:IB211_02953c or pyg:AWM70_03655 or plen:EIM92_19885 or pta:HPL003_15230 or pasa:BAOM_2121 | -
N-Ribosylnicotinamide:orthophosphate ribosyltransferase | Phosphate + N-Ribosylnicotinamide <-> H+ + Nicotinamide + Ribose 1-phosphate | cytosol | 2.4.2.1 | pyg:AWM70_01655 or plen:EIM92_13815 or pste:PSTEL_18815 | -
Nicotinamidase | Nicotinamide + H2O <-> Niacin + NH3 | cytosol | 3.5.1.19, 3.5.1.4 | afg:AFULGI_00024210 or tta:Theth_1828 or daf:Desaf_1978 | -
Nicotinate Phosphoribosyltransferase | PPi + Nicotinate ribonucleotide <-> PRPP + Niacin | cytosol | 2.4.2.11 | plut:EI981_17350 or aaxa:NCTC10138_01451 | -
Nicotinate D-ribonucleoside:orthophosphate ribosyltransferase | Nicotinate D-ribonucleoside + Phosphate <-> H+ + Niacin + Ribose 1-phosphate | cytosol | 2.4.2.1 | pyg:AWM70_01655 or plen:EIM92_13815 or pste:PSTEL_18815 | -
nicotinate:NADP+ 6-oxidoreductase (hydroxylating) | H2O + NADP + Niacin <-> 6-Hydroxynicotinate + NADPH + H+ | cytosol | 1.17.1.5 | ggh:GHH_c21850 | -
ATP:N-ribosylnicotinamide 5'-phosphotransferase | ATP + N-Ribosylnicotinamide <-> ADP + H+ + Nicotinamide ribonucleotide | cytosol | 2.7.1.22 | smf:Smon_0517 | -
Nicotinamide-D-ribonucleotide amidohydrolase | H2O + Nicotinamide ribonucleotide <-> NH3 + Nicotinate ribonucleotide | cytosol | 3.5.1.42 | plen:EIM92_17480 | -
Nicotinate D-ribonucleotide phosphohydrolase | Nicotinate ribonucleotide + H2O -> Nicotinate D-ribonucleoside + Phosphate | cytosol | 3.1.3.5 | bmet:BMMGA3_15730 or avi:Avi_3711 or emt:CPZ25_014430 or deq:XM25_15090 or pste:PSTEL_07250 or bpf:BpOF4_05935 or ibu:IB211_02953c or pyg:AWM70_03655 or plen:EIM92_19885 or pta:HPL003_15230 or pasa:BAOM_2121 | -
Atp:Nicotinamide-Nucleotide Adenylyltransferase, Nucleus | ATP + Nicotinate ribonucleotide -> PPi + Deamido-NAD | cytosol | 2.7.7.1, 2.7.7.18 | fpla:A4U99_12750 or mul:MUL_3692 or plen:EIM92_11870 or smf:Smon_0517 | -
Nad(+) Synthetase | Deamido-NAD + ATP + NH3 -> NAD + PPi + AMP + 2 H+ | cytosol | 6.3.1.5, 6.3.5.1 | ble:BleG1_2142 or pbj:VN24_04520 | -
Deamino-NAD+ nucleotidohydrolase | H2O + Deamido-NAD <-> AMP + 2 H+ + Nicotinate ribonucleotide | cytosol | 3.6.1.22, 3.6.1.9 | pbt:ING2E5B_0323 or apel:CA267_016805 | -
Atp:Nicotinamide-Nucleotide Adenylyltransferase, Nucleus | ATP + Nicotinamide ribonucleotide <-> NAD + PPi | cytosol | 2.7.7.1, 2.7.7.18 | fpla:A4U99_12750 or mul:MUL_3692 or plen:EIM92_11870 or smf:Smon_0517 | -
L-Aspartate Oxidase | O2 + L-Aspartate -> H2O2 + Iminoaspartate | cytosol | 1.4.3.16 | plen:EIM92_04360 | -

Genes: afg:AFULGI_00024210, tta:Theth_1828, daf:Desaf_1978, bmet:BMMGA3_15730, avi:Avi_3711, emt:CPZ25_014430, deq:XM25_15090, pste:PSTEL_07250, bpf:BpOF4_05935, ibu:IB211_02953c, pyg:AWM70_03655, plen:EIM92_19885, pta:HPL003_15230, pasa:BAOM_2121, ble:BleG1_2142, pbj:VN24_04520, pyg:AWM70_14555, plen:EIM92_17480, plut:EI981_17350, aaxa:NCTC10138_01451, fpla:A4U99_12750, mul:MUL_3692, plen:EIM92_11870, smf:Smon_0517, ldn:H9L06_04415, pyg:AWM70_01655, plen:EIM92_13815, pste:PSTEL_18815, saga:M5M_19155, plen:EIM92_04365, ggh:GHH_c21850, has:Halsa_0295, pbt:ING2E5B_0323, apel:CA267_016805, plen:EIM92_04360

Subsystem: Nicotinate and nicotinamide metabolism